Vitamin digestion and absorption - Hyalella azteca
KEGG pathway hazt04977
Organism: Hyalella azteca (Eukaryotes > Animals > other Arthropods > Crustaceans)
Genes are placed on KEGG's reference pathway by orthology. The organism may not use every step.
Class: Organismal Systems > Digestive system

Vitamins are a diverse and chemically unrelated group of organic substances that share a common feature of being essential for normal health and well-being. They catalyze numerous biochemical reactions. Because humans and other mammals cannot synthesize these compounds (except for some synthesis of niacin), they must obtain them from exogenous sources via intestinal absorption. Vitamins are classified based on their solubility in water or fat. Most of the water-soluble vitamins are transported across the small intestinal membrane by carrier-mediated mechanisms, but vitamin B12, cobalamin, is transported by a receptor-mediated mechanism. Intestinal absorption of fat-soluble vitamins requires all of the processes needed for fat absorption. After digestion, these vitamins and the products of pancreatic hydrolysis of triglycerides (TG) are emulsified by bile salts to form mixed micelles which are taken up by intestinal enterocytes and incorporated into chylomicrons (CM). CM are then secreted into the lymphatic system, and finally moves into the plasma.

## Interactions and regulation (reference wiring, genes placed by orthology)
* 108674887 [CUBN] binds 108676673 [AMN].
* Cyanocobalamin/Methylcobalamin/Cobamide coenzyme binds 108674887 [CUBN].
* Cyanocobalamin/Methylcobalamin/Cobamide coenzyme binds 108667502 [MMACHC].

## Genes
* 108674887: cubilin [K14616]
* 108676673: protein amnionless [K18259]
* 108677674: lysosomal cobalamin transporter ABCD4 isoform X1 [K05678; EC 7.6.2.8]
* (ALD),: member 2 [EC:7.6.2.4]
* 108667502: cyanocobalamin reductase / alkylcobalamin dealkylase [K14618; EC 1.16.1.6, 2.5.1.151]
* 108672308: multidrug resistance-associated protein 1-like [K05665; EC 7.6.2.3]
